A KEGG organism pathway
Organism: Arthrobacter agilis (Prokaryotes > Bacteria > Actinomycetota > Arthrobacter)
Projected from a reference pathway through KEGG orthologs, so not all of it need apply to this organism.
Only part of this genome's gene assignments is listed here.

Genes:
secA (NCTC2676_1_02041): preprotein translocase subunit SecA [K03070; EC 7.4.2.8]
secDF (NCTC2676_1_01238): preprotein translocase subunit SecD [K03072]
secF (NCTC2676_1_01239): preprotein translocase subunit SecF [K03074]
secY (NCTC2676_1_02310): preprotein translocase subunit SecY [K03076]
ffh (NCTC2676_1_01680): Fifty-four homolog [K03106; EC 3.6.5.4]
ftsY (NCTC2676_1_01684): fused signal recognition particle receptor [K03110]
tatB (NCTC2676_1_02106): sec-independent protein translocase protein TatB [K03117]
tatC2 (NCTC2676_1_01377): sec-independent protein translocase protein TatC [K03118]
misCA (NCTC2676_1_03050): YidC/Oxa1 family membrane protein insertase [K03217]

This pathway is Bacterial secretion system - Arthrobacter agilis.
KEGG pathway aagi03070
Class: Environmental Information Processing > Membrane transport
